A KEGG organism pathway
Organism: Hymenobacter canadensis (Prokaryotes > Bacteria > Bacteroidota > Hymenobacter)
Genes are placed on KEGG's reference pathway by orthology. The organism may not use every step.

## Reactions
- Homogentisate => 4-Maleylacetoacetate. Homogentisate + Oxygen <=> 4-Maleylacetoacetate (R02519, EC 1.13.11.5). Catalysed by homogentisate 1,2-dioxygenase: O3303_14040.
- 4-Fumarylacetoacetate => Fumarate + Acetoacetate. Acetoacetate + Fumarate <=> 4-Fumarylacetoacetate + H2O (R01364, EC 3.7.1.2). Catalysed by fumarylacetoacetase: fahA (O3303_04435).
- Acrylamide => Acrylic acid. Acrylic acid + Ammonia <=> Acrylamide + H2O (R05551, EC 3.5.1.4). Catalysed by amidase: O3303_08825.
- 2-Phenylacetamide => Phenylacetic acid. 2-Phenylacetamide + H2O <=> Phenylacetic acid + Ammonia (R02540, EC 3.5.1.4). Catalysed by amidase: O3303_08825.

This pathway is Styrene degradation - Hymenobacter canadensis.
KEGG pathway hcw00643
Class: Metabolism > Xenobiotics biodegradation and metabolism
